One subsystem of AGORA2 Trueperella pyogenes MS249, a genome-scale metabolic model of Trueperella pyogenes MS249, version 2.01: 5 reactions and 6 genes.

1. GTP diphosphokinase, EC 2.7.6.5
   ATP + GTP => AMP + Guanosine 3-diphosphate 5-triphosphate + H+  (cytosol)
   Genes: g.215043.CDS.1348

2. 5-Nucleotidase (dTMP), EC 3.1.3.35, 3.1.3.5, 3.1.3.89
   H2O + NMN => phosphate + N-Ribosylnicotinamide  (cytosol)
   Genes: g.215043.CDS.695 or g.215043.CDS.553 or g.215043.CDS.1269

3. Riboflavin Kinase, EC 2.7.1.26
   ATP + Riboflavin => ADP + FMN + H+  (cytosol)
   Genes: g.215043.CDS.43 and g.215043.CDS.43

4. FMN Adenylyltransferase, EC 2.7.7.2
   ATP + FMN + H+ => FAD + Diphosphate  (cytosol)
   Genes: g.215043.CDS.43 and g.215043.CDS.43

5. FMN reductase, EC 1.5.1.29
   FMN + H+ + NADH => Reduced FMN + NAD+  (cytosol)
   Genes: g.215043.CDS.1378

Genes: g.215043.CDS.43, g.215043.CDS.1378, g.215043.CDS.1348, g.215043.CDS.695, g.215043.CDS.553, g.215043.CDS.1269

Subsystem: Vitamin B2 metabolism